External stimuli response > pathogen > defense mechanisms > systemic acquired resistance (SAR) > regulatory protein (NPR1)
Oryza sativa ssp. indica, MapMan bin assignment (PLAZA 5.0)

Identifier: 26.9.3.1.1
Parent bin: External stimuli response > pathogen > defense mechanisms > systemic acquired resistance (SAR)

Genes assigned to this bin (1):
- OsR498G0100328800.01
